D-serine degradation

Organism: Zea mays CML277
Source: MaizeGDB_E2P2_CML277 E2P2 pathway table (computationally predicted pathway/genome database)

Identifier: PWY0-1535
Pathway class: D-Amino Acid Degradation
Part of: D-serine metabolism
Linked pathways: D-serine -> serine racemization
Evidence in the reference record: experimental

Reaction steps:
1. D-serine => 2-aminoprop-2-enoate + H2O (RXN-15581)
   no enzyme is linked to this step in the database
2. 2-aminoprop-2-enoate => 2-iminopropanoate (RXN-15124; spontaneous)
3. 2-iminopropanoate + H2O => pyruvate + ammonium (EC 3.5.99.10; RXN-15127; spontaneous)
   enzyme: 2-iminobutanoate/2-iminopropanoate deaminase, encoded by Zm00024ab329550

Genes (1): Zm00024ab329550
